A pathway in Canis familiaris.

How the pathway is wired:
- glucose -> G6P [tumor cell] (catalysed by HK3 [tumor cell], SLC2A1 [tumor cell])
- G6P [tumor cell] -> 6PGA [tumor cell] (catalysed by G6PD [tumor cell]; dashed line)
- G6P [tumor cell] -> F6P [tumor cell] (catalysed by GPI [tumor cell])
- 6PGA [tumor cell] => Ri5P [tumor cell] (catalysed by PGD [tumor cell])
- Ri5P [tumor cell] => R5P [tumor cell] (catalysed by RPIA [tumor cell])
- R5P [tumor cell] => S7P [tumor cell] (catalysed by TKT [tumor cell])
- R5P [tumor cell] -> [Nucleotide synthesis] [tumor cell] (dashed line)
- S7P [tumor cell] => E4P [tumor cell] (catalysed by TALDO1 [tumor cell])
- [Nucleotide synthesis] [tumor cell] -> [Cell cycle Proliferation] [nucleus] (dashed line)
- F6P [tumor cell] -> F1,6P [tumor cell] (catalysed by PFKL [tumor cell])
- F1,6P [tumor cell] -> G3P [tumor cell] (catalysed by ALDOB [tumor cell])
- G3P [tumor cell] -> 1,3BPG [tumor cell] (catalysed by GAPDH [tumor cell])
- 1,3BPG [tumor cell] -> 3PG [tumor cell] (catalysed by PGK1 [tumor cell])
- 3PG [tumor cell] -> 3PHP [tumor cell]
- 3PG [tumor cell] -> 2PG [tumor cell] (catalysed by PI4K2A (PGAM1) [tumor cell])
- 3PHP [tumor cell] -> Phosphoserine [tumor cell] (catalysed by PSAT1 [tumor cell])
- Phosphoserine [tumor cell] -> serine [tumor cell] (catalysed by PSPH [tumor cell])
- serine [tumor cell] -> glycine [tumor cell] (catalysed by SHMT2 [tumor cell])
- glycine [tumor cell] -> IMP [tumor cell] (catalysed by PAICS [tumor cell])
- 2PG [tumor cell] -> PEP [tumor cell] (catalysed by ENO1 [tumor cell])
- PEP [tumor cell] -> Pyruvate [tumor cell] (catalysed by PKM [tumor cell])
- Pyruvate [tumor cell] => Lactate [tumor cell] (catalysed by LDHA [tumor cell])
- Pyruvate [tumor cell] -> Acetyl-CoA [mitochondria] (catalysed by (PDHA1, PDHB))
- Lactate [tumor cell] -> Lactate (catalysed by SLC16A3)
- TIGAR [tumor cell] -| PFKL [tumor cell]
- [Purine synthesis] [tumor cell] -> [Cell cycle Proliferation] [nucleus] (dashed line)
- [Amino acid synthesis] [tumor cell] -> [Cell cycle Proliferation] [nucleus] (dashed line)
- IC [mitochondria] <-> citrate [mitochondria] (catalysed by ACO2 [mitochondria])
- IC [mitochondria] -> KG [mitochondria] (catalysed by IDH3A [mitochondria], IDH2 [mitochondria])
- citrate [mitochondria] -> Acetyl-CoA [tumor cell] (catalysed by ACLY [tumor cell])
- Acetyl-CoA [tumor cell] -> lipids [tumor cell] (catalysed by FASN [tumor cell])
- KG [mitochondria] => S-CoA [mitochondria] (catalysed by DLST [mitochondria])
- S-CoA [mitochondria] <-> fumarate [mitochondria] (catalysed by (SUCLG2, SDHB))
- fumarate [mitochondria] -> Malate [mitochondria] (catalysed by FH [mitochondria])
- Malate [mitochondria] -> OAA [mitochondria] (catalysed by MDH2 [mitochondria])
- OAA [mitochondria] + Acetyl-CoA [mitochondria] -> citrate [mitochondria]
- glutamine -> glutamine [tumor cell] (catalysed by SLC1A5 [tumor cell])
- glutamine [tumor cell] -> glutamate [tumor cell] + NH₃ [tumor cell] (catalysed by GLS [tumor cell])
- glutamate [tumor cell] -> Asparagine [tumor cell] (catalysed by GOT2 [tumor cell])
- glutamate [tumor cell] -> Proline [tumor cell] (catalysed by (PYCR1, PYCR2))
- glutamate [tumor cell] -> Glutathione [tumor cell]
- glutamate [tumor cell] -> KG [mitochondria] + NH₃ [tumor cell] (catalysed by GLUD1 [tumor cell])
- Glutathione [tumor cell] -| ROS [tumor cell]
- NH₃ [tumor cell] -> pH balance Nitrogen source [tumor cell]

Members (40): GOT2, PSAT1, GLUD1, G6PD, GLS, SLC1A5, PYCR1, HK3, GPI, TIGAR, PFKL, GAPDH, ALDOB, PGK1, PGAM1, LDHA, ENO1, PKM, SLC16A3, PDHA1, PDHB, ACO2, SUCLG2, DLST, IDH2, FH, MDH2, SDHB, IDH3A, ACLY, FASN, PSPH, SHMT2, PAICS, TALDO1, RPIA, TKT, PGD, PYCR2, SLC2A1

Compounds: NH₃, Phosphoserine, IC, glucose, lipids, IMP, glutamate, KG, 3PHP, Asparagine, G6P, F6P, G3P, F1,6P, 2PG, 1,3BPG, 3PG, Lactate, Pyruvate, PEP, Acetyl-CoA, Malate, OAA, citrate, fumarate, S-CoA, serine, glycine, S7P, R5P, 6PGA, E4P, Ri5P, glutamine, Glutathione, ROS, Proline

This is the pathway: Metabolic reprogramming in colon cancer
Canis familiaris pathway, WikiPathways WP4290
This pathway was inferred from Homo sapiens pathway WP4290.gpml (WP4290_r142504) with a 97.0% conversion rate.
Classified as: altered carbohydrate metabolic pathway; colorectal cancer; cancer pathway

Metabolic reprogramming in colon cancer. This pathway was created from a figure by Vasaikar S and Zhang B, Baylor College of Medicine, June 2018.

Linked pathways: Cell cycle Proliferation; Purine synthesis; Nucleotide synthesis; Amino acid synthesis
Diagram labels: Pentose phosphate pathway; Glycolysis; Nucleus; Amino acid synthesis; Lipid synthesis; Tumor cell; 3Carbon source; Warburg effect; TCA cycle; Mitochondria; Oxidative phosphorylation
Notes on components:
- S-CoA: The ChEBI ID with the correct charge is: 57292
References:
- Bricker DK et al. (2012) A mitochondrial pyruvate carrier required for pyruvate uptake in yeast, Drosophila, and humans. Science. PMID 22628558
- Vasaikar S et al. (2019) Proteogenomic Analysis of Human Colon Cancer Reveals New Therapeutic Opportunities. Cell. PMID 31031003
- Sazanov LA et al. (1994) Proton-translocating transhydrogenase and NAD- and NADP-linked isocitrate dehydrogenases operate in a substrate cycle which contributes to fine regulation of the tricarboxylic acid cycle activity in mitochondria. FEBS Lett. PMID 8187868
- Comte B et al. (2002) Reverse flux through cardiac NADP(+)-isocitrate dehydrogenase under normoxia and ischemia. Am J Physiol Heart Circ Physiol. PMID 12234803
- Des Rosiers C et al. (1994) Reversibility of the mitochondrial isocitrate dehydrogenase reaction in the perfused rat liver. Evidence from isotopomer analysis of citric acid cycle intermediates. J Biol Chem. PMID 7961626
- Lambeth DO et al. (2004) Expression of two succinyl-CoA synthetases with different nucleotide specificities in mammalian tissues. J Biol Chem. PMID 15234968
- Hoek JB et al. (1988) Physiological roles of nicotinamide nucleotide transhydrogenase. Biochem J. PMID 3052428
- Liu TC et al. (1993) Identification of two missense mutations in a dihydrolipoamide dehydrogenase-deficient patient. Proc Natl Acad Sci U S A. PMID 8506365
- Gabriel JL et al. (1986) Activity of purified NAD-specific isocitrate dehydrogenase at modulator and substrate concentrations approximating conditions in mitochondria. Metabolism. PMID 3724458